# PreQ0 Metabolism (SMP0472169)

Organism: Escherichia coli (strain ATCC 8739 / DSM 1576 / Crooks)
Category: Metabolite Pathway / Metabolic
Propagated by homology from SMP0001907

## Description
PreQ0 or 7-cyano-7-carbaguanine is biosynthesized by degrading GTP. GTP first interacts with water through a GTP cyclohydrolase resulting in the release of a formate, a hydrogen ion and a 7,8-dihydroneopterin 3'-triphosphate. The latter compound then interacts with water through a 6-carboxy-5,6,7,8-tetrahydropterin synthase resulting in a acetaldehyde, triphosphate, 2 hydrogen ion and 6-carboxy-5,6,7,8-tetrahydropterin. The latter compound then reacts spontaneously with a hydrogen ion resulting in the release of a ammonium molecule and a 7-carboxy-7-deazaguanine. This compound then interacts with ATP and ammonium through 7-cyano-7-deazaguanine synthase resulting in the release of water, phosphate, ADP, hydrogen ion and a 7-cyano-7-carbaguanine. The degradation of 7-cyano-7-deazaguanine can lead to produce a preQ1 or a queuine by reacting with 3 hydrogen ions and 2 NADPH through a 7-cyano-7-deazaguanine reductase. PreQ1 then interacts with a guanine 34 in tRNA through a tRNA-guanine transglycosylase resulting in a release of a guanine and a 7-aminomethyl-7-deazaguanosine 34 in tRNA. This nucleic acid then interacts with SAM through a S-adenosylmethionine tRNA ribosyltransferase-isomerase resulting in a release of a hydrogen ion, L-methionine, adenine and an epoxyqueuosine

## Genes in the diagram
folE, queD, queC, queF, tgt, queA

## Compounds and other labels in the diagram
6-Carboxy-5,6,7,8-tetrahydropterin; 7,8-dihydroneopterin 3'-triphosphate; 7-Aminomethyl-7-carbaguanine; 7-Aminomethyl-7-deazaguanosine; 7-aminomethyl-7-deazaguanosine34 in tRNA; 7-Cyano-7-carbaguanine; 7-Deaza-7-carboxyguanine; Acetaldehyde; Adenine; Adenosine diphosphate; Adenosine triphosphate; Ammonium; epoxyqueuosine; Formic acid; Guanine; Guanosine triphosphate; Hydrogen Ion; L-Methionine; NADP; NADPH; Phosphate; Queuine; S-Adenosylmethionine; Triphosphate; tRNA guanine; Water

## Reactions among these elements
1. 6-Carboxy-5,6,7,8-tetrahydropterin + Hydrogen Ion => 7-Deaza-7-carboxyguanine + Ammonium
2. 7-Aminomethyl-7-carbaguanine <=> 7-Aminomethyl-7-deazaguanosine

## References
PMID 1665332, PMID 8304099, PMID 9278503, PMID 19231875, PMID 16738553, PMID 16199558, PMID 15767583, PMID 1706703, PMID 8323579